Glycolysis / Gluconeogenesis in Methylobacterium extorquens (strain ATCC 14718 / DSM 1338 / AM1)
Subsystem of Path2Models BMID000000140508, a genome-scale metabolic model of Methylobacterium extorquens (strain ATCC 14718 / DSM 1338 / AM1). It holds 42 reactions and 70 genes.
The model assigns no subsystems; reactions are grouped by the KEGG pathway of their KEGG reaction, so a group may be only a fragment of its pathway. Arrows are two-way because the pipeline did not curate directions.

1. D-fructose-1,6-bisphosphate D-glyceraldehyde-3-phosphate-lyase (glycerone-phosphate-forming) (MNXR2184_i), EC 4.1.2.13
   D-fructofuranose 1,6-bisphosphate(4-) ⇌ D-glyceraldehyde 3-phosphate + glycerone phosphate  (intracellular)
   Genes: Mex_1p2370 or MetaCyc_GBY6_2237_MONOMER

2. D-glyceraldehyde-3-phosphate:NAD+ oxidoreductase (phosphorylating) (MNXR2549_i), EC 1.2.1.12, 1.2.1.13, 1.2.1.59
   H(+) + NADH(2-) + 3-phosphonato-D-glyceroyl phosphate(4-) ⇌ D-glyceraldehyde 3-phosphate + NAD(+) + phosphate  (intracellular)
   Genes: Mex_1p2367 or MetaCyc_GBY6_2234_MONOMER

3. D-glyceraldehyde-3-phosphate aldose-ketose-isomerase (MNXR5115_i), EC 5.3.1.1
   glycerone phosphate ⇌ D-glyceraldehyde 3-phosphate  (intracellular)
   Genes: Mex_1p5115 or MetaCyc_GBY6_4842_MONOMER

4. D-glyceraldehyde-3-phosphate:NADP+ oxidoreductase (phosphorylating) (MNXR2550_i), EC 1.2.1.13, 1.2.1.59
   H(+) + 3-phosphonato-D-glyceroyl phosphate(4-) + NADPH ⇌ NADP(+) + D-glyceraldehyde 3-phosphate + phosphate  (intracellular)
   Genes: Mex_1p2367

5. D-glyceraldehyde-3-phosphate:ferredoxin oxidoreductase (MNXR8399_i), EC 1.2.7.5, 1.2.7.6
   2 H(+) + 3-phospho-D-glycerate + 2 reduced ferredoxin ⇌ 2 oxidized ferredoxin + H2O + D-glyceraldehyde 3-phosphate  (intracellular)

6. pyruvate:ferredoxin 2-oxidoreductase (CoA-acetylating) (MNXR56605_i), EC 1.2.7.-, 1.2.7.1
   H(+) + CO(2) + reduced ferredoxin + acetyl-CoA(4-) ⇌ CoA + oxidized ferredoxin + pyruvate  (intracellular)
   Genes: Mex_1p1542 or Mex_1p2986 or Mex_1p2987 or Mex_1p2989 or Mex_1p2990 or Mex_1p4470

7. pyruvate:thiamin diphosphate acetaldehydetransferase (decarboxylating) (MNXR59103_i), EC 1.2.4.1, 2.2.1.6, 4.1.1.1
   H(+) + H(+) + pyruvate + Thiamine diphosphate ⇌ CO(2) + 2-Hydroxyethyl-ThPP  (intracellular)
   Genes: Mex_1p2986 or Mex_1p2987 or Mex_1p5051 or Mex_1p5321 or Mex_1p5323 or Mex_1p1542 or Mex_1p2989 or Mex_1p2990 or Mex_1p4470 or MetaCyc_GBY6_2830_MONOMER or MetaCyc_GBY6_2831_MONOMER

8. R03270 (MNXR59470_i), EC 1.2.4.1
   H(+) + [Dihydrolipoyllysine-residue acetyltransferase] S-acetyldihydrolipoyllysine + Thiamine diphosphate ⇌ 2-Hydroxyethyl-ThPP + Enzyme N6-(lipoyl)lysine  (intracellular)
   Genes: Mex_1p2986 or Mex_1p2987 or Mex_1p1542 or Mex_1p2989 or Mex_1p2990 or Mex_1p4470

9. enzyme N6-(dihydrolipoyl)lysine:NAD+ oxidoreductase (MNXR60456_i), EC 1.8.1.4
   H(+) + NADH(2-) + Enzyme N6-(lipoyl)lysine ⇌ dihydrolipoylprotein + NAD(+)  (intracellular)
   Genes: Mex_1p1542 or Mex_1p2990 or Mex_1p4470 or Mex_1p1540 or Mex_1p1541 or Mex_1p2986 or Mex_1p2987 or Mex_1p2989

10. acetyl-CoA:enzyme N6-(dihydrolipoyl)lysine S-acetyltransferase (MNXR15075_i), EC 2.3.1.12
   dihydrolipoylprotein + acetyl-CoA(4-) ⇌ CoA + [Dihydrolipoyllysine-residue acetyltransferase] S-acetyldihydrolipoyllysine  (intracellular)
   Genes: Mex_1p2989 or Mex_1p1542 or Mex_1p2986 or Mex_1p2987 or Mex_1p2990 or Mex_1p4470

11. Acetaldehyde:NAD+ oxidoreductase (MNXR657_i), EC 1.17.1.4, 1.2.1.18, 1.2.1.19, 1.2.1.21, 1.2.1.22, 1.2.1.24, 1.2.1.28, 1.2.1.3, 1.2.1.31, 1.2.1.32, 1.2.1.36, 1.2.1.39, 1.2.1.41, 1.2.1.46, 1.2.1.47, 1.2.1.48, 1.2.1.5, 1.2.1.69, 1.2.1.8, 1.5.1.12
   H2O + acetaldehyde + NAD(+) ⇌ 2 H(+) + NADH(2-) + acetate  (intracellular)
   Genes: Mex_1p3652

12. Acetate:CoA ligase (AMP-forming) (MNXR453_i), EC 6.2.1.1
   diphosphate(3-) + AMP + acetyl-CoA(4-) ⇌ CoA + acetate + ATP  (intracellular)
   Genes: Mex_1p2531 or Mex_1p4877 or MetaCyc_GBY6_2397_MONOMER or MetaCyc_GBY6_4607_MONOMER

13. Acetaldehyde:NADP+ oxidoreductase (MNXR658_i), EC 1.2.1.3, 1.2.1.4, 1.2.1.5
   H2O + NADP(+) + acetaldehyde ⇌ 2 H(+) + acetate + NADPH  (intracellular)
   Genes: Mex_1p3652

14. Acetate:CoA ligase (ADP-forming) (MNXR9724_i), EC 6.2.1.13
   CoA + acetate + ATP ⇌ acetyl-CoA(4-) + ADP + phosphate  (intracellular)
   Genes: Mex_1p2531 or Mex_1p4877

15. ethanol:NAD+ oxidoreductase (MNXR648_i), EC 1.1.1.1, 1.1.1.6, 1.1.1.71, 1.1.1.78
   H(+) + NADH(2-) + acetaldehyde ⇌ ethanol + NAD(+)  (intracellular)
   Genes: Mex_1p3803 or Mex_1p1139 or Mex_1p4535 or Mex_1p4538 or MetaCyc_GBY6_5841_MONOMER or MetaCyc_GBY6_6108_MONOMER or MetaCyc_GBY6_3195_MONOMER or MetaCyc_GBY6_4716_MONOMER

16. ethanol:cytochrome c oxidoreductase (MNXR61040_i), EC 1.1.2.7
   2 H(+) + 2 a reduced cytochrome cL + acetaldehyde ⇌ ethanol + 2 Cytochrome cL  (intracellular)
   Genes: Mex_1p4535 or Mex_1p4538 or Mex_1p1139 or Mex_1p3803

17. ethanol:cytochrome c oxidoreductase (MNXR59803_i), EC 1.1.2.8
   2 H(+) + 2 ferrocytochrome c + acetaldehyde ⇌ 2 ferricytochrome c + ethanol  (intracellular)
   Genes: Mex_1p1139 or Mex_1p3803 or Mex_1p4535 or Mex_1p4538

18. Ethanol:NADP+ oxidoreductase (MNXR649_i), EC 1.1.1.1, 1.1.1.184, 1.1.1.191, 1.1.1.2, 1.1.1.21, 1.1.1.215, 1.1.1.263, 1.1.1.265, 1.1.1.283, 1.1.1.71, 1.1.1.72, 1.1.1.79, 1.1.1.91
   H(+) + NADPH + acetaldehyde ⇌ ethanol + NADP(+)  (intracellular)
   Genes: Mex_1p1139 or Mex_1p3803 or Mex_1p4535 or Mex_1p4538

19. (S)-Lactate:NAD+ oxidoreductase (MNXR3215_i), EC 1.1.1.27
   H(+) + NADH(2-) + pyruvate ⇌ (S)-lactate + NAD(+)  (intracellular)
   Genes: MetaCyc_GBY6_1477_MONOMER

20. ATP:oxaloacetate carboxy-lyase (transphosphorylating;phosphoenolpyruvate-forming) (MNXR4383_i), EC 4.1.1.49
   CO(2) + ADP + phosphoenolpyruvate ⇌ ATP + oxaloacetate  (intracellular)
   Genes: Mex_1p1533 or Mex_1p1732 or Mex_1p4982 or MetaCyc_GBY6_1473_MONOMER

21. GTP:oxaloacetate carboxy-lyase (adding GTP;phosphoenolpyruvate-forming) (MNXR55831_i), EC 4.1.1.32
   H(+) + oxaloacetate + GTP ⇌ CO(2) + GDP(2-) + phosphoenolpyruvate  (intracellular)
   Genes: Mex_1p1533 or Mex_1p1732 or Mex_1p4982

22. ITP:oxaloacetate carboxy-lyase (adding ITP; phosphoenolpyruvate-forming) (MNXR57656_i), EC 4.1.1.32, 4.1.1.49
   H(+) + CO(2) + phosphoenolpyruvate + IDP ⇌ ITP(3-) + oxaloacetate  (intracellular)
   Genes: Mex_1p1533 or Mex_1p1732 or Mex_1p4982

23. ATP:pyruvate 2-O-phosphotransferase (MNXR4545_i), EC 2.7.1.40
   pyruvate + ATP ⇌ H(+) + ADP + phosphoenolpyruvate  (intracellular)
   Genes: Mex_1p2749 or Mex_1p2941 or Mex_2p0140 or MetaCyc_GBY6_5194_MONOMER or MetaCyc_GBY6_2603_MONOMER or MetaCyc_GBY6_2787_MONOMER

24. 2-phospho-D-glycerate hydro-lyase (phosphoenolpyruvate-forming) (MNXR1898_i), EC 4.2.1.11
   H2O + phosphoenolpyruvate ⇌ 2-phospho-D-glycerate  (intracellular)
   Genes: Mex_1p2984 or MetaCyc_GBY6_2828_MONOMER

25. 2-Phospho-D-glycerate 2,3-phosphomutase (MNXR4195_i), EC 5.4.2.1, 5.4.2.4
   3-phospho-D-glycerate ⇌ 2-phospho-D-glycerate  (intracellular)
   Genes: Mex_1p1116 or Mex_1p2472 or Mex_1p4686 or MetaCyc_GBY6_4804_MONOMER or MetaCyc_GBY6_1053_MONOMER or MetaCyc_GBY6_1159_MONOMER or MetaCyc_GBY6_1160_MONOMER or MetaCyc_GBY6_2338_MONOMER or MetaCyc_GBY6_4429_MONOMER

26. D-Fructose-1,6-bisphosphate 1-phosphohydrolase (MNXR39683_i), EC 3.1.3.11
   H2O + D-fructofuranose 1,6-bisphosphate(4-) ⇌ beta-D-fructofuranose 6-phosphate(2-) + phosphate  (intracellular)
   Genes: Mex_1p0757 or Mex_1p1940 or MetaCyc_GBY6_735_MONOMER or MetaCyc_GBY6_1836_MONOMER

27. alpha-D-Glucose 6-phosphate ketol-isomerase (MNXR35757_i), EC 5.3.1.9
   beta-D-fructofuranose 6-phosphate(2-) ⇌ alpha-D-glucose 6-phosphate(2-)  (intracellular)
   Genes: Mex_1p1862 or Mex_1p4950

28. alpha-D-Glucose 1-phosphate 1,6-phosphomutase (MNXR34277_i), EC 5.4.2.10, 5.4.2.2, 5.4.2.5, 5.4.2.6, 5.4.2.8
   alpha-D-glucose 6-phosphate(2-) ⇌ alpha-D-glucose 1-phosphate(2-)  (intracellular)
   Genes: Mex_1p3093 or Mex_1p4513 or MetaCyc_GBY6_2936_MONOMER or MetaCyc_GBY6_4258_MONOMER

29. alpha-D-Glucose 6-phosphate ketol-isomerase (MNXR6501_i), EC 5.1.3.15, 5.3.1.9
   alpha-D-glucose 6-phosphate(2-) ⇌ beta-D-glucose 6-phosphate(2-)  (intracellular)
   Genes: Mex_1p1862 or Mex_1p4950

30. D-glucose-6-phosphate aldose-ketose-isomerase (MNXR31472_i), EC 5.3.1.9
   beta-D-fructofuranose 6-phosphate(2-) ⇌ beta-D-glucose 6-phosphate(2-)  (intracellular)
   Genes: Mex_1p1862 or Mex_1p4950

31. ATP:beta-D-glucose 6-phosphotransferase (MNXR5673_i), EC 2.7.1.1, 2.7.1.2
   H(+) + beta-D-glucose 6-phosphate(2-) + ADP ⇌ beta-D-glucose + ATP  (intracellular)
   Genes: Mex_1p4840 or MetaCyc_GBY6_3586_MONOMER or MetaCyc_GBY6_4570_MONOMER

32. D-glucose 1-epimerase (MNXR6549_i), EC 5.1.3.3
   beta-D-glucose ⇌ alpha-D-glucose  (intracellular)
   Genes: Mex_1p3078

33. ATP:alpha-D-glucose 6-phosphotransferase (MNXR14890_i), EC 2.7.1.1, 2.7.1.2
   H(+) + alpha-D-glucose 6-phosphate(2-) + ADP ⇌ ATP + alpha-D-glucose  (intracellular)
   Genes: Mex_1p4840

34. alpha-D-Glucose 6-phosphate phosphohydrolase (MNXR14892_i), EC 3.1.3.9
   H2O + alpha-D-glucose 6-phosphate(2-) ⇌ phosphate + alpha-D-glucose  (intracellular)
   Genes: Mex_1p4840

35. Polyphosphate:D-glucose 6-phosphotransferase (MNXR14977_i), EC 2.7.1.63
   an oligophosphate + alpha-D-glucose ⇌ an oligophosphate + alpha-D-glucose 6-phosphate(2-)  (intracellular)
   Genes: Mex_1p4840

36. Polyphosphate:D-glucose 6-phosphotransferase (MNXR14975_i), EC 2.7.1.63
   beta-D-glucose + an oligophosphate ⇌ an oligophosphate + beta-D-glucose 6-phosphate(2-)  (intracellular)
   Genes: Mex_1p4840

37. ADP:D-glucose 6-phosphotransferase (MNXR18585_i), EC 2.7.1.147
   H(+) + AMP + beta-D-glucose 6-phosphate(2-) ⇌ beta-D-glucose + ADP  (intracellular)
   Genes: Mex_1p4840

38. ADP:D-glucose 6-phosphotransferase (MNXR18584_i), EC 2.7.1.147
   H(+) + AMP + alpha-D-glucose 6-phosphate(2-) ⇌ ADP + alpha-D-glucose  (intracellular)
   Genes: Mex_1p4840

39. ATP:D-fructose-6-phosphate 1-phosphotransferase (MNXR39694_i), EC 2.7.1.11
   H(+) + D-fructofuranose 1,6-bisphosphate(4-) + ADP ⇌ ATP + beta-D-fructofuranose 6-phosphate(2-)  (intracellular)
   Genes: Mex_1p0757 or Mex_1p1940

40. ADP:D-fructose-6-phosphate 1-phosphotransferase (MNXR39702_i), EC 2.7.1.146
   H(+) + AMP + D-fructofuranose 1,6-bisphosphate(4-) ⇌ ADP + beta-D-fructofuranose 6-phosphate(2-)  (intracellular)
   Genes: Mex_1p0757 or Mex_1p1940

41. 3-phospho-D-glycerate 1,2-phosphomutase (MNXR1775_i), EC 5.4.2.1, 5.4.2.4
   H(+) + 2,3-bisphosphonato-D-glycerate(5-) ⇌ 3-phosphonato-D-glyceroyl phosphate(4-)  (intracellular)
   Genes: MetaCyc_GBY6_4804_MONOMER

42. ATP:3-phospho-D-glycerate 1-phosphotransferase (MNXR4189_i), EC 2.7.2.3
   3-phosphonato-D-glyceroyl phosphate(4-) + ADP ⇌ 3-phospho-D-glycerate + ATP  (intracellular)
   Genes: Mex_1p2369 or MetaCyc_GBY6_2236_MONOMER

Genes: Mex_1p2370, MetaCyc_GBY6_2237_MONOMER, Mex_1p3652, Mex_1p3803, Mex_1p1139, Mex_1p4535, Mex_1p4538, MetaCyc_GBY6_5841_MONOMER, MetaCyc_GBY6_6108_MONOMER, MetaCyc_GBY6_3195_MONOMER, MetaCyc_GBY6_4716_MONOMER, Mex_1p2986, Mex_1p2987, Mex_1p5051, Mex_1p5321, Mex_1p5323, Mex_1p1542, Mex_1p2989, Mex_1p2990, Mex_1p4470, MetaCyc_GBY6_2830_MONOMER, MetaCyc_GBY6_2831_MONOMER, Mex_1p2749, Mex_1p2941, Mex_2p0140, MetaCyc_GBY6_5194_MONOMER, MetaCyc_GBY6_2603_MONOMER, MetaCyc_GBY6_2787_MONOMER, Mex_1p2984, MetaCyc_GBY6_2828_MONOMER, Mex_1p1116, Mex_1p2472, Mex_1p4686, MetaCyc_GBY6_4804_MONOMER, MetaCyc_GBY6_1053_MONOMER, MetaCyc_GBY6_1159_MONOMER, MetaCyc_GBY6_1160_MONOMER, MetaCyc_GBY6_2338_MONOMER, MetaCyc_GBY6_4429_MONOMER, Mex_1p2367, MetaCyc_GBY6_2234_MONOMER, Mex_1p5115, MetaCyc_GBY6_4842_MONOMER, Mex_1p0757, Mex_1p1940, MetaCyc_GBY6_735_MONOMER, MetaCyc_GBY6_1836_MONOMER, Mex_1p1862, Mex_1p4950, Mex_1p3093, Mex_1p4513, MetaCyc_GBY6_2936_MONOMER, MetaCyc_GBY6_4258_MONOMER, Mex_1p4840, MetaCyc_GBY6_3586_MONOMER, MetaCyc_GBY6_4570_MONOMER, Mex_1p3078, Mex_1p1540, Mex_1p1541, Mex_1p2369, MetaCyc_GBY6_2236_MONOMER, Mex_1p1533, Mex_1p1732, Mex_1p4982, MetaCyc_GBY6_1473_MONOMER, Mex_1p2531, Mex_1p4877, MetaCyc_GBY6_2397_MONOMER, MetaCyc_GBY6_4607_MONOMER, MetaCyc_GBY6_1477_MONOMER